# Vesicle trafficking > post-Golgi trafficking > vesicle tethering > HOPS/CORVET tethering complexes > HOPS-specific component VPS41/VAM2

Organism: Cenchrus purpureus
Source: MapMan bin assignment (PLAZA 5.0)

Genes assigned to this bin (2):
- GWHGAORA020939
- GWHGAORA063593

Identifier: 22.3.4.9.6
Parent bin: Vesicle trafficking > post-Golgi trafficking > vesicle tethering > HOPS/CORVET tethering complexes
